Organism: Brassica rapa
Source: PlantRegMap (part 7 of 10)

Genes with the motif in their promoter, continued:
LOC103864359, LOC103842219, LOC103875161, LOC103832157, LOC103870222, LOC103829598, LOC103831794, LOC103842974, LOC103864556, LOC103864247, LOC103847596, LOC103840899, LOC103873291, LOC103835996, LOC103871958, LOC103865256, LOC103847080, LOC103833264, LOC103845367, LOC103842394, LOC103859679, LOC103867302, LOC103838942, LOC103838262, LOC103855689,
LOC103871750, LOC103872339, LOC103844305, LOC103863588, LOC103850656, LOC103841622, LOC103846427, LOC103867697, LOC103868476, LOC103844859, LOC103875190, LOC103829163, LOC103836196, LOC103851580, LOC103847204, LOC103857261, LOC103873296, LOC103850923, LOC103841525, LOC103841597, LOC103863904, LOC103859845, LOC103870435, LOC103849266, LOC103856401,
LOC103856609, LOC103873532, LOC103862166, LOC103841458, LOC103852222, LOC103859940, LOC103861967, LOC103842249, LOC103861833, LOC103841934, LOC103837073, LOC103865946, LOC103852703, LOC103856973, LOC103830640, LOC103831153, LOC103847248, LOC103860525, LOC103828688, LOC103871561, LOC103854893, LOC103856328, LOC103870374, LOC103861652, LOC103865686,
LOC103836731, LOC103835722, LOC103863260, LOC103855244, LOC103838218, LOC103872295, LOC103828008, LOC103848720, LOC103875432, LOC103840382, LOC103858510, LOC103861032, LOC103858655, LOC103843442, LOC103848618, LOC103854578, LOC103867412, LOC103860214, LOC103850881, LOC103830274, LOC103851044, LOC103874946, LOC103869219, LOC103834142, LOC103829398,
LOC103249155, LOC103844587, LOC103839399, LOC103874083, LOC103834084, LOC103861799, LOC103853757, LOC103853885, LOC103843710, LOC103835826, LOC103860983, LOC103837497, LOC103846100, LOC103866771, LOC103836844, LOC103858462, LOC103865845, LOC103837080, LOC103860403, LOC103843749, LOC103864345, LOC103853655, LOC103860248, LOC103872296, LOC103859676,
LOC103830250, LOC103855138, LOC103856319, LOC103861824, LOC103859227, LOC103864757, LOC103851947, LOC103846311, LOC103854534, LOC103857438, LOC103839227, LOC103828263, LOC103831641, LOC103829637, LOC103851766, LOC103828404, LOC103835419, LOC103832506, LOC103837627, LOC103837575, LOC103872719, LOC103834825, LOC103870870, LOC103859756, LOC103831050,
LOC103872561, LOC103857194, LOC103863699, LOC103842440, LOC103859198, LOC103844550, LOC103844610, LOC103839942, LOC103847531, LOC103864902, LOC103855457, LOC103830316, LOC103859494, LOC103831106, LOC103839433, LOC103835156, LOC103828778, LOC103827532, LOC103865099, LOC103830877, LOC103828800, LOC103832667, LOC103845650, LOC103854574, LOC103844351,
LOC103831791, LOC103842582, LOC103844982, LOC103830731, LOC103847711, LOC103831530, LOC103871188, LOC103846999, LOC103839295, LOC103856490, LOC103870341, LOC103831019, LOC103828234, LOC103844283, LOC103834620, LOC103872640, LOC103860563, LOC103833742, LOC103847943, LOC103861366, LOC103852119, LOC103843298, LOC103872297, LOC103840621, LOC103834023,
LOC103840000, LOC103852332, LOC103839918, LOC103873564, LOC103840940, LOC103834030, LOC103836178, LOC103830447, LOC103843031, LOC103860833, LOC103853676, LOC103857885, LOC103867930, LOC103870888, LOC103859308, LOC103834290, LOC103873919, LOC103853511, LOC103834482, LOC103846707, LOC103873232, LOC103853851, LOC103827700, LOC103874994, LOC103854052,
LOC103859449, LOC103851642, LOC103873328, LOC103872925, LOC103848226, LOC103858498, LOC103849665, LOC103869860, LOC103851611, LOC103868488, LOC103832872, LOC103835736, LOC103864652, LOC103872024, LOC103832836, LOC103844017, LOC103855799, LOC103841278, LOC103834413, LOC103837764, LOC103867834, LOC103834567, LOC103860359, LOC103840300, LOC103848028,
LOC103830391, LOC103839265, LOC103851173, LOC103854194, LOC103853999, LOC103850496, LOC103866832, LOC103842122, LOC103836868, LOC103836612, LOC103872441, LOC103860771, LOC103872885, LOC103856316, LOC103870940, LOC103874599, LOC103832062, LOC103837651, LOC103827765, LOC103855814, LOC103874601, LOC103832147, LOC103846782, LOC103853318, LOC103860660,
LOC103869762, LOC103873738, LOC103844661, LOC103832548, LOC103845434, LOC103833906, LOC103846259, LOC103831562, LOC103827655, LOC103833998, LOC103843487, LOC103849211, LOC103864056, LOC103866110, LOC103833213, LOC103847913, LOC103841613, LOC103845765, LOC103834993, LOC103852116, LOC103858926, LOC103867430, LOC103857275, LOC103829071, LOC103868191,
LOC103862006, LOC103840923, LOC103841999, LOC103873632, LOC103855994, LOC103859233, LOC103837881, LOC103833057, LOC103875283, LOC103845258, LOC103830645, LOC103844371, LOC103843797, LOC103842067, LOC103847493, LOC103861541, LOC103858371, LOC103835213, LOC103854986, LOC103842087, LOC103865536, LOC103866198, LOC103861713, LOC103858088, LOC103832228,
LOC103831345, LOC103850946, LOC103853952, LOC103842189, LOC103875158, LOC103863950, LOC103870351, LOC103850953, LOC103862794, LOC103836377, LOC103845580, LOC103840161, LOC103845442, LOC103835768, LOC103853495, LOC103829896, LOC103872997, LOC103853260, LOC103865985, LOC103842831, LOC103828393, LOC103842277, LOC103868386, LOC103841192, LOC103869985,
LOC103871698, LOC103844643, LOC103847389, LOC103861355, LOC103869453, LOC103844513, LOC103836123, LOC103853647, LOC103836035, LOC103871439, LOC103846888, LOC103837412, LOC103836090, LOC103841195, LOC103832727, LOC103847203, LOC103858921, LOC103848947, LOC103850349, LOC103836323, LOC103846451, LOC103855992, LOC103871551, LOC103868711, LOC103841359,
LOC103845094, LOC103866600, LOC103844490, LOC103830029, LOC103853224, LOC103870917, LOC103860675, LOC103866038, LOC103836214, LOC103830131, LOC103833346, LOC103837362, LOC103861442, LOC103858405, LOC103845384, LOC103862728, LOC103843775, LOC103863084, LOC103872121, LOC103859696, LOC103863503, LOC103873325, LOC103836744, LOC103865312, LOC103849484,
LOC103870566, LOC103857846, LOC103829942, LOC103860590, LOC103865104, LOC103836938, LOC103840773, LOC103834613, LOC103865389, TRNAS-GCU, LOC103874612, LOC103873176, LOC103858442, LOC103845631, LOC103855536, LOC103855396, LOC103845810, LOC103866757, LOC103851068, LOC103874557, LOC103832198, LOC103859483, LOC103866282, LOC103828629, LOC103844120,
LOC103855841, LOC103832785, LOC103866217, LOC103844158, LOC103858410, LOC103871984, LOC103842972, LOC103846565, LOC103850027, LOC103857184, LOC103863377, LOC103852249, LOC103854290, LOC103868115, LOC103863954, LOC103869316, LOC103850536, LOC103855917, LOC103853135, LOC103863728, LOC103864527, LOC103839370, LOC103833894, LOC103830826, LOC103845719,
LOC103851408, LOC103831574, LOC103847371, LOC103872854, LOC103871211, LOC103832085, LOC103850436, LOC103847244, LOC103859210, LOC103865778, LOC103866610, LOC103850961, LOC103836800, LOC103835014, LOC103858273, LOC103828901, LOC103865048, LOC103843714, LOC103834991, LOC103832111, LOC103856083, LOC103840949, LOC103846435, LOC103831614, LOC103875373,
LOC103829022, LOC103833623, LOC103827590, LOC103870094, LOC103844583, LOC103854181, LOC103847633, LOC103851652, LOC103832150, LOC103836660, LOC103842882, LOC103828091, LOC103831526, LOC103832477, LOC103850715, LOC103841683, LOC103872058, LOC103854646, LOC103870360, LOC103875087, LOC103867328, LOC103855330, LOC103854626, LOC103851014, LOC103873183,
LOC103864220, LOC103853436, LOC103852535, LOC103842157, LOC103861993, LOC103841058, LOC103830065, LOC103864940, LOC103854258, LOC103829900, LOC103836976, LOC103863393, LOC103834648, LOC103827656, LOC103861465, LOC103862653, LOC103866151, LOC103859702, LOC103856203, LOC103848481, LOC103860408, LOC103834588, LOC103834798, LOC103848549, LOC103857731,
LOC103858150, LOC103872607, LOC103865875, LOC103834550, LOC103865737, LOC103835154, LOC103857055, LOC103856917, LOC103844401, LOC103827557, LOC103862143, LOC103832569, LOC103846438, LOC103833208, LOC103851269, LOC103833252, LOC103835051, LOC103867407, LOC103848119, LOC103835286, LOC103859157, LOC103838602, LOC103855914, LOC103865630, LOC103851145,
LOC103861404, LOC103844602, LOC103859066, LOC103855644, LOC103854923, LOC103842956, LOC103844015, TRNAS-CGA, LOC103838273, LOC103850096, LOC103850446, LOC103865548, LOC103855665, LOC103866433, LOC103874624, LOC103871275, LOC103835979, LOC103854773, LOC103830390, LOC103836879, LOC103829700, LOC103829119, LOC103850486, LOC103866059, LOC103836039,
LOC103840666, LOC103831332, LOC103850440, LOC103864743, LOC103859003, LOC103861838, LOC103859191, LOC103864473, LOC103830257, LOC103843940, LOC103833035, LOC103839891, LOC103830934, LOC103838718, LOC103838957, LOC103835871, LOC103841051, LOC103863833, LOC103871212, LOC103843971, LOC103838096, LOC103870268, LOC103873264, LOC103873059, LOC103858121,
LOC103846350, LOC103852633, LOC103872859, LOC103834772, LOC103833916, LOC103847990, LOC103844082, LOC103852623, LOC103846638, LOC103840962, LOC103873154, LOC103861723, LOC103829473, LOC103854304, LOC103867449, LOC103867394, LOC103830372, LOC103871870, LOC103869153, LOC103867091, LOC103846788, LOC103838846, LOC103858422, LOC103852220, LOC103870583,
LOC103836071, LOC103837071, LOC103860321, LOC103832690, LOC103832695, LOC103853846, LOC103864593, LOC103861080, LOC103865497, LOC103842260, LOC103833165, LOC103857264, LOC103838566, LOC103844660, LOC103868290, LOC103866759, LOC103863910, LOC103850505, LOC103833600, LOC103871376, LOC103833968, LOC103847208, LOC103835708, LOC103848061, LOC103854178,
LOC103853890, LOC103829585, LOC103835984, LOC103828914, LOC103871072, LOC103856525, LOC103831242, LOC103864584, LOC103832386, LOC103874984, LOC103870762, LOC103845157, LOC103873525, LOC103828017, LOC103840256, LOC103832879, LOC103844555, LOC103849914, LOC103839491, LOC103859634, LOC103851453, LOC103833167, LOC103848494, LOC103858031, LOC103863111,
LOC103849268, LOC103866392, LOC103831558, LOC103874198, LOC103835405, LOC103840667, LOC103852094, LOC103854769, LOC103868453, LOC103840685, LOC103859281, LOC103833762, LOC103858095, LOC103858347, LOC103832225, LOC103846874, LOC103862622, LOC103834236, LOC103841224, LOC103863913, LOC103863558, LOC103870890, LOC103866620, LOC103848628, LOC103870236,
LOC103843723, LOC103849863, LOC103834616, LOC103864931, LOC103854985, LOC103835402, LOC103852010, LOC103858463, LOC103835344, LOC103836651, LOC103847022, LOC103861072, LOC103840463, LOC103854535, LOC103829658, LOC103868022, LOC103868982, LOC103855264, LOC103870947, LOC103865054, LOC103832186, LOC103864977, LOC103844945, LOC103830466, LOC103835348,
LOC103862570, LOC103852112, LOC103844553, LOC103858228, LOC103871949, LOC103871373, LOC103842020, LOC103838738, LOC103847513, LOC103844535, LOC103829789, LOC103872474, LOC103830424, LOC103836154, LOC103835725, LOC103840502, LOC103846769, LOC103843483, LOC103855589, LOC103844776, LOC103867246, LOC103839434, LOC103873518, LOC103864361, LOC103871817,
LOC103846817, LOC103871917, LOC103859048, LOC103834773, LOC103868723, LOC103841235, LOC103844559, LOC103868369, LOC103862108, LOC103845128, LOC103870199, LOC103834294, LOC103838003, LOC103867727, LOC103860681, LOC103861680, LOC103866729, LOC103833083, LOC103853734, LOC103837141, LOC103861514, LOC103851987, LOC103869724, LOC103859471, TRNAG-GCC,
LOC103837002, LOC103853361, LOC103831626, LOC103840959, LOC103864511, LOC103849488, LOC103843424, LOC103865648, LOC103829797, LOC103871026, LOC103844251, LOC103832083, LOC103835218, LOC103847240, MIR167B, LOC103828857, LOC103848740, LOC103848806, LOC103857758, LOC103858308, LOC103830003, LOC103868680, LOC103833104, LOC103860971, LOC103830750,
LOC103839131, LOC103868177, LOC103867250, LOC103859212, LOC103830269, LOC103865906, LOC103862472, LOC103853935, LOC103835824, LOC103859492, LOC103855640, LOC103867264, LOC103832615, LOC103832741, LOC103850061, LOC103859253, LOC103852620, LOC103856259, LOC103851986, LOC103857734, LOC103831277, LOC103846658, LOC103870100, LOC103850074, LOC103837119,
LOC103872747, LOC103875101, LOC103843409, LOC103832910, LOC103871044, LOC103875123, LOC103864485, LOC103855617, LOC103858085, LOC103854509, LOC103844873, LOC103845600, LOC103838267, LOC103830169, LOC103862403, LOC103867680, LOC103853756, LOC103867227, LOC103831656, LOC103871268, LOC103871351, LOC103835234, LOC103864158, LOC103869971, LOC103848372,
LOC103830320, LOC103837474, LOC103844392, LOC103835236, LOC103855452, LOC103865460, LOC103865967, LOC103854901, LOC103871581, LOC103856484, LOC103832206, LOC103843265, LOC103869962, LOC103849714, LOC103854143, LOC103855259, LOC103845360, LOC103842967, LOC103852360, LOC103851531, LOC103829095, LOC103854342, LOC103829909, LOC103836943, LOC103847851,
LOC103870000, LOC103866681, LOC103839145, LOC103871766, LOC103861336, LOC103833824, LOC103860303, LOC103834506, LOC103852651, LOC103855135, LOC103833464, LOC103873125, LOC103858557, LOC103832510, LOC103872204, LOC103862719, LOC103869863, LOC103847170, LOC103859847, LOC103831217, LOC103852899, LOC103858897, LOC103874337, LOC103870171, LOC103859239,
LOC103864008, LOC103871146, LOC103852607, LOC103836079, LOC103858769, LOC103831780, LOC103851890, LOC103859604, LOC103852370, LOC103851961, LOC103834226, LOC103855509, LOC103834641, LOC103830587, LOC103848365, LOC103853531, LOC103840683, LOC103863061, LOC103842921, LOC103850507, LOC103867984, LOC103839837, LOC103862080, LOC103865899, LOC103863176,
LOC103828262, LOC103856442, LOC103859855, LOC103861363, LOC103836588, LOC103849455, LOC103834961, LOC103842855, LOC103853271, LOC103855651, LOC103854022, LOC103841772, LOC103843250, LOC103845005, LOC103830295, LOC103859925, LOC103836906, LOC103872367, LOC103873250, LOC103863655, LOC103861488, LOC103844042, LOC103859603, LOC103853501, LOC103853243,
LOC103841757, LOC103844985, LOC103872821, LOC103864356, LOC103829603, LOC103848907, LOC103845081, LOC103871067, LOC103849302, LOC103843948, LOC103874611, LOC103830936, LOC103843311, LOC103859507, LOC103865467, LOC103858096, LOC103867731, LOC103840729, LOC103834872, LOC103839121, LOC103868567, LOC103850595, TRNAI-UAU, LOC103868902, LOC103845318,
LOC103858503, LOC103850279, LOC103853483, LOC103827783, LOC103868618, LOC103857952, LOC103832846, LOC103844301, LOC103842229, LOC103838680, LOC103846407, LOC103868721, LOC103829336, LOC103870234, LOC103847488, LOC103833066, LOC103860065, LOC103849882, LOC103858428, LOC103831514, LOC103867911, LOC103868970, LOC103831328, LOC103871936, LOC103829498,
LOC103863241, LOC103836014, LOC103848235, LOC103858810, LOC103843908, LOC103859770, LOC103850683, LOC103874482, LOC103856004, LOC103861478, LOC103869629, LOC103859091, LOC103869766, LOC103839829, LOC103867950, LOC103857284, LOC103872552, LOC103847408, TRNASTOP-UCA, LOC103846776, LOC103843875, LOC103850559, LOC103828062, LOC103857705, LOC103836361,
LOC103850370, LOC103866878, LOC103854718, LOC103862196, LOC103873008, LOC103856030, LOC103835227, LOC103854647, LOC103839251, LOC103831786, LOC103835959, LOC103865353, LOC103837370, LOC103853419, LOC103845227, LOC103867009, LOC103831493, LOC103855723, LOC103843261, LOC103863218, LOC103855200, LOC103828358, LOC103828970, LOC103856578, LOC103840398,
LOC103828471, LOC103860635, LOC103851349, LOC103832789, LOC103855592, LOC103848808, LOC103871005, LOC103842695, LOC103866180, LOC103834532, LOC103863366, LOC103873732, LOC103839018, LOC103858708, LOC103843979, LOC103829002, LOC103874675, LOC103838054, LOC103834676, LOC103857816, LOC103872525, LOC103844312, LOC103871967, LOC103833880, LOC103843750,
LOC103837784, LOC103841614, LOC103838275, LOC103870788, LOC103870304, LOC103856364, LOC103842212, LOC103843314, LOC103864815, LOC103836330, LOC103859478, LOC103836449, LOC103842005, LOC103853282, LOC103832249, LOC103839257, LOC103859237, LOC103827568, LOC103863994, LOC103858988, LOC103846045, LOC103865814, LOC103828302, LOC103831862, LOC103863693,
LOC103850546, LOC103868535, LOC103872119, LOC103851711, LOC103854519, LOC103853105, LOC103868215, LOC103844318, LOC103875345, LOC103833776, LOC103828377, LOC103871511, LOC103832920, LOC103859278, LOC103837104, LOC103874588, LOC103853485, LOC103843973, LOC103847597, LOC103848723, LOC103847224, LOC103847233, LOC103872116, LOC103871296, LOC103866252,
LOC103828357, LOC103846291, LOC103830752, LOC103835579, LOC103837065, LOC103873767, LOC103843235, LOC103844508, LOC103827630, LOC103858190, LOC103850432, LOC103847617, LOC103874864, LOC103857409, LOC103855029, LOC103872813, LOC103861870, LOC103870894, LOC103835215, LOC103848192, LOC103831646, LOC103848624, LOC103850169, LOC103875153, LOC103854267,
LOC103832503, LOC103837819, LOC103838000, LOC103858847, LOC103871234, LOC103837285, LOC103853983, LOC103852766, LOC103830084, LOC103836389, LOC103839631, LOC103859687, LOC103855014, LOC103849724, LOC103834808, LOC103843558, LOC103832871, LOC103845991, LOC103830270, LOC103834076, LOC103861804, LOC103830132, LOC103840358, LOC103838246, LOC103873920,
LOC103830890, LOC103856359, LOC103856811, LOC103833688, LOC103838619, LOC103866969, LOC103848955, LOC103859639, LOC103848182, LOC103836686, LOC103870074, LOC103872004, LOC103859490, LOC103850450, LOC103841408, LOC103831014, LOC103830017, LOC103867902, LOC103855357, LOC103851682, LOC103849300, LOC103857416, LOC103873962, LOC103856288, LOC103829849,
LOC103861351, LOC103843013, LOC103835335, LOC103866489, LOC103841176, LOC103868527, LOC103836725, LOC103834026, LOC103828748, LOC103855606, LOC103851923, LOC103827924, LOC103872366, LOC103870958, LOC103849818, LOC103859064, LOC103856691, LOC103859815, LOC103843333, LOC103833939, LOC103859835, LOC103850749, LOC103851821, LOC103862277, LOC103874216,
LOC103847715, LOC103838040, LOC103870460, LOC103859309, LOC103827892, LOC103869439, LOC103866539, LOC103832831, LOC103830252, LOC103874492, LOC103858058, LOC103874291, LOC103840753, LOC103843111, LOC103865224, LOC103838208, LOC103861844, LOC103828202, LOC103868739, LOC103860748, LOC103864973, LOC103834132, LOC103840500, LOC103828949, LOC103838916,
LOC103835962, LOC103869694, LOC103861397, LOC103842252, LOC103828754, LOC103854382, LOC103834638, LOC103861634, LOC103860859, LOC103874689, LOC103867375, LOC103841580, LOC103856393, LOC103864048, LOC103831706, LOC103845712, LOC103847052, LOC103827719, LOC103871259, LOC103834471, LOC103838774, LOC103849708, LOC103832180, LOC103850848, LOC103838476,
LOC103830356, LOC103832942, LOC103836836, LOC103867019, LOC103832108, LOC103840088, LOC103855399, LOC103856223, LOC103839066, LOC103840113, LOC103850136, LOC103852156, LOC103857474, LOC103852660, LOC103875285, LOC103843553, MIR172A, LOC103838439, LOC103834005, LOC103871091, LOC103842754, LOC103864515, LOC103870842, LOC103840655, LOC103833382,
LOC103852630, LOC103860715, LOC103829397, LOC103867469, LOC103842628, LOC103866210, LOC103866749, LOC103872887, LOC103843860, LOC103842308, LOC103846779, LOC103831818, LOC103830183, LOC103844163, LOC103843654, LOC103841410, LOC103835042, LOC103841527, LOC103870687, LOC103857287, LOC103834286, LOC103837466, LOC103835783, LOC103830478, LOC103851958,
LOC103844205, LOC103829679, LOC103840825, LOC103874071, LOC103863628, LOC103866249, LOC103866197, LOC103832788, LOC103869162, LOC103834273, LOC103836808, LOC103828900, LOC103833284, LOC103836855, LOC103870535, LOC103841814, LOC103869534, LOC103841146, LOC103873221, LOC103838858, LOC103859728, LOC103872031, LOC103844517, LOC103831843, LOC103839034,
LOC103864242, LOC103851343, TRNAR-UCG, LOC103833685, LOC103855919, LOC103875083, LOC103852241, LOC103854553, LOC103844846, LOC103875386, LOC103846359, LOC103839051, LOC103832365, LOC103869322, LOC103872632, LOC103867988, LOC103828435, LOC103850948, LOC103833909, LOC103854900, LOC103844532, LOC103830508, LOC103835437, LOC103832369, LOC103872249,
LOC103854236, LOC103843260, LOC103831184, LOC103862209, LOC103851274, LOC103864185, LOC103861274, LOC103830101, LOC103850661, LOC103861316, LOC103865476, LOC103829033, LOC103846862, LOC103868560, LOC103832790, LOC103851271, LOC103875074, LOC103831263, LOC103865709, LOC103834908, LOC103831674, LOC103846490, LOC103855979, LOC103850464, LOC103859729,
LOC103850019, LOC103843604, LOC103827636, LOC103839748, LOC103851501, LOC103846765, LOC103840834, LOC103855291, LOC103871374, LOC103869618, LOC103849614, LOC103848426, LOC103828820, LOC103851533, LOC103859869, LOC103851021, LOC103856420, LOC103844102, LOC103829096, LOC103861031, LOC103830539, LOC103828554, LOC103856913, LOC103845337, LOC103834104,
LOC103828068, LOC103872084, LOC103858590, LOC103866424, LOC103853401, LOC103835674, LOC103843321, LOC103851912, LOC103828102, LOC103861503, LOC103840761, LOC103846360, LOC103850309, LOC103868435, LOC103854383, LOC103835714, LOC103853232, LOC103867133, LOC103830300, LOC103855483, LOC103838467, LOC103854286, LOC103838456, LOC103861362, LOC103867488,
LOC103863246, LOC103855868, LOC103849185, LOC103870045, LOC103844507, LOC103868380, LOC103873918, LOC103845366, LOC103830011, LOC103866271, LOC103858282, LOC103844447, LOC103850058, LOC103855409, LOC103868617, LOC103844364, LOC103865146, LOC103839859, LOC103840133, LOC103870874, LOC103852617, LOC103854485, LOC103839052, LOC103853878, LOC103857944,
LOC103859209, LOC103861064, LOC103871359, LOC103836930, LOC103843845, LOC103835463, LOC103844604, LOC103866893, LOC103862363, LOC103857898, LOC103839043, LOC103874212, LOC103862824, LOC103855495, LOC103872699, LOC103859473, LOC103843580, LOC103862147, LOC103836912, LOC103844650, LOC103869369, LOC103837072, LOC103828830, LOC103839782, LOC103858203,
LOC103864060, LOC103864109, LOC103846466, LOC103863781, LOC103837862, LOC103828952, LOC103834734, LOC103858287, LOC103855703, LOC103831470, LOC103854219, LOC103853815, LOC103849417, LOC103850394, LOC103834979, LOC103866960, LOC103832118, LOC103865683, LOC103839249, LOC103830190, LOC103857027, LOC103868892, LOC103844950, LOC103829305, LOC103850794,
LOC103869505, LOC103852789, LOC103845578, LOC103828581, LOC103866122, LOC103850571, LOC103834706, LOC103856551, LOC103830071, LOC103837875, LOC103843992, LOC103834828, LOC103830554, LOC103836785, LOC103861597, LOC103866487, LOC103827519, LOC103861215, LOC103828592, LOC103852862, LOC103863388, LOC103874301, LOC103830062, LOC103839029, LOC103855255,
LOC103872533, LOC103855270, LOC103866100, LOC103836935, LOC103861635, LOC103856530, LOC103865338, LOC103845902, LOC103854993, LOC103859862, LOC103844537, LOC103832199, LOC103842417, LOC103847980, LOC103870293, LOC103830127, LOC103861673, LOC103865270, LOC103873117, LOC103873618, LOC103835388, LOC103845562, LOC103840615, LOC103852268, LOC103836770,
LOC103841284, LOC103873812, LOC103862797, LOC103846652, LOC103867674, LOC103828540, LOC103859293, LOC103839756, LOC103859434, LOC103841505, LOC103860666, LOC103841166, LOC103840451, LOC103853074, LOC103868885, LOC103828259, LOC103829524, LOC103869411, LOC103838190, LOC103843825, LOC103851301, LOC103834716, LOC103830926, LOC103857100, LOC103847234,
LOC103875318, LOC103873111, LOC103851037, LOC103865736, LOC103834044, LOC103861768, LOC103830688, LOC103838053, LOC103842600, LOC103835017, LOC103831920, LOC103866843, LOC103871902, LOC103846947, LOC103853188, LOC103842721, LOC103865591, LOC103869100, LOC103838210, LOC103875279, LOC103845577, LOC103830403, LOC103855762, LOC103859832, LOC103851527,
LOC103836107, LOC103857154, LOC103829165, LOC103846021, LOC103864763, LOC103869881, LOC103866226, LOC103862737, LOC103830118, LOC103846584, LOC103856788, LOC103831338, LOC103835413, LOC103830798, LOC103863525, LOC103870538, LOC103842039, LOC103853225, LOC103862553, LOC103831749, LOC103841801, LOC103867699, LOC103845298, LOC103847001, LOC103864452,
LOC103859606, LOC103840934, LOC103842646, LOC103844653, LOC103849291, LOC103838143, LOC103866153, LOC103853931, LOC103862037, LOC103852665, LOC103831984, LOC103850269, LOC103844218, LOC103873832, LOC103857703, LOC103848898, LOC103834708, LOC103839201, LOC103843121, LOC103868720, LOC103853335, LOC103855438, LOC103853552, LOC103837030, LOC103832181,
LOC103871092, LOC103872980, LOC103829008, LOC103871071, LOC103875293, LOC103867651, LOC103834510, LOC103870843, LOC103845277, LOC103854618, LOC103828609, LOC103836027, LOC103863675, LOC103846885, LOC103867452, LOC103869567, LOC103850693, LOC103841046, LOC103849290, LOC103860577, LOC103867915, LOC103856929, LOC103840338, LOC103857750, LOC103852775,
LOC103874189, LOC103844566, LOC103870814, LOC103836442, LOC103866692, LOC103838088, LOC103860831, LOC103837140, LOC103830914, LOC103855035, LOC103830576, LOC103837675, LOC103833590, LOC103855182, LOC103837233, LOC103872332, LOC103829541, LOC103838879, LOC103848295, LOC103862123, LOC103865200, LOC103859086, LOC103837796, LOC103849804, LOC103856815,
LOC103863921, LOC103862898, LOC103861722, LOC103833021, LOC103829106, LOC103835439, LOC103845847, LOC103834611, LOC103864254, LOC103848301, LOC103843318, LOC103854658, LOC103858431, LOC103830024, LOC103867426, LOC103867832, LOC103832815, LOC103842694, LOC103839156, LOC103847043, LOC103858952, LOC103853567, LOC103847025, LOC103835601, LOC103875102,
LOC103843515, LOC103846684, LOC103833982, LOC103857004, LOC103828253, LOC103852365, LOC103832430, LOC103874358, LOC103853106, LOC103847472, LOC103835476, LOC103866573, LOC103850901, LOC103868924, LOC103828839, LOC103860655, LOC103873710, LOC103847635, LOC103859229, LOC103861016, LOC103847113, LOC103832881, LOC103836124, LOC103855656, LOC103835642

Regulon: LOC103858179 targets
